Cholesterol degradation in Mycolicibacterium sp.
Subsystem of Mycolicibacterium sp. 46.1-1 (Dengtongchu/Genome-metabolic-model), a genome-scale metabolic model of Mycolicibacterium sp.. It holds 32 reactions and 32 genes.
The model file names no subsystems; reactions are grouped by the subsystem or pathway that their identifiers have in BiGG, VMH, KEGG or MetaCyc, so a group may be only a fragment of its pathway.

reaction | equation | compartment | EC | gene rule | PMID
MNXR6103 | Chsterol c + O2 => Cholest-4-en-3-one + Hydrogen peroxide | cytosol | - | NODE_6_length_326957_cov_53_616482_249 | -
MNXR19061 | Cholest-4-en-3-one + NADH + O2 => H+ + H2O + 26-Hydroxycholest-4-en-3-one + NAD+ | cytosol | - | NODE_1_length_707657_cov_58_370032_579 or NODE_1_length_707657_cov_58_370032_651 | -
CYP2 | 26-Hydroxycholest-4-en-3-one + NAD+ => H+ + NADH + 26-Oxocholest-4-en-3-one | cytosol | - | NODE_1_length_707657_cov_58_370032_579 or NODE_1_length_707657_cov_58_370032_651 | -
CYP3 | H+ + NADH + O2 + 26-Oxocholest-4-en-3-one => 26-Carboxycholest-4-en-3-one + H2O + NAD+ | cytosol | - | NODE_1_length_707657_cov_58_370032_579 or NODE_1_length_707657_cov_58_370032_651 | -
MNXR86378 | ATP + 26-Carboxycholest-4-en-3-one + CoA + 3 H+ => ADP + CoA-cholest-4-en-3-one C8 side chain + Phosphate | cytosol | - | NODE_1_length_707657_cov_58_370032_570 or NODE_1_length_707657_cov_58_370032_576 | -
MNXR87732 | CoA-cholest-4-en-3-one C8 side chain + FAD => CoA-24-ene-cholest-4-en-3-one C8 side chain + FADH2 | cytosol | - | NODE_1_length_707657_cov_58_370032_568 or NODE_1_length_707657_cov_58_370032_569 | -
ECHA191 | CoA-24-ene-cholest-4-en-3-one C8 side chain + H2O <=> CoA-24-hydroxy-cholest-4-en-3-one C8 side chain | cytosol | - | NODE_1_length_707657_cov_58_370032_577 or NODE_1_length_707657_cov_58_370032_607 | -
FADB2 | CoA-24-hydroxy-cholest-4-en-3-one C8 side chain + NAD+ => H+ + NADH + CoA-24-one-cholest-4-en-3-one C8 side chain | cytosol | - | NODE_1_length_707657_cov_58_370032_566 | -
MNXR76950 | CoA + CoA-24-one-cholest-4-en-3-one C8 side chain => CoA-cholest-4-en-3-one C5 side chain + Propanoyl-CoA | cytosol | - | NODE_1_length_707657_cov_58_370032_584 or NODE_1_length_707657_cov_58_370032_652 | -
MNXR87732 | CoA-cholest-4-en-3-one C5 side chain + FAD => CoA-22-ene-cholest-4-en-3-one C5 side chain + FADH2 | cytosol | - | NODE_1_length_707657_cov_58_370032_703 | -
ECHA192 | CoA-22-ene-cholest-4-en-3-one C5 side chain + H2O <=> CoA-22-hydroxy-cholest-4-en-3-one C5 side chain | cytosol | - | NODE_1_length_707657_cov_58_370032_577 or NODE_1_length_707657_cov_58_370032_607 | -
FADB3 | CoA-22-hydroxy-cholest-4-en-3-one C5 side chain + NAD+ => H+ + NADH + CoA-22-one-cholest-4-en-3-one C5 side chain | cytosol | - | NODE_1_length_707657_cov_58_370032_566 | -
MNXR22325 | CoA + CoA-22-one-cholest-4-en-3-one C5 side chain => Acetyl-CoA + CoA-cholest-4-en-3-one C3 side chain | cytosol | - | NODE_1_length_707657_cov_58_370032_583 or NODE_1_length_707657_cov_58_370032_652 | -
MNXR87738 | CoA-cholest-4-en-3-one C3 side chain + FAD + H+ => CoA-20-ene-cholest-4-en-3-one C5 side chain + FADH2 | cytosol | - | NODE_1_length_707657_cov_58_370032_649 and NODE_1_length_707657_cov_58_370032_650 | -
ECHA193 | CoA-20-ene-cholest-4-en-3-one C5 side chain + H2O <=> CoA-20-hydroxy-cholest-4-en-3-one C5 side chain | cytosol | - | NODE_1_length_707657_cov_58_370032_647 | -
MNXR76960 | CoA-20-hydroxy-cholest-4-en-3-one C5 side chain => Androst-4-ene-3,17-dione + 4 H+ + Propanoyl-CoA | cytosol | - | NODE_1_length_707657_cov_58_370032_646 | -
MNXR85993 | Androst-4-ene-3,17-dione + NAD+ => Androsta-1,4-diene-3,17-dione + H+ + NADH | cytosol | - | NODE_1_length_707657_cov_58_370032_606 | -
R09860 | Androsta-1,4-diene-3,17-dione + H+ + NADH + O2 => 9alpha-Hydroxyandrosta-1,4-diene-3,17-dione + H2O + NAD+ | cytosol | - | NODE_1_length_707657_cov_58_370032_588 and NODE_1_length_707657_cov_58_370032_699 | -
MNXR19078 | 9alpha-Hydroxyandrosta-1,4-diene-3,17-dione => Secophenol | cytosol | - | - | -
MNXR75761 | Secophenol + Reduced FMN + O2 => 3,4-Dihydroxy-9,10-secoandrosta-1,3,5(10)-triene-9,17-dione + FMN C17H19N4O9P + H2O | cytosol | - | NODE_1_length_707657_cov_58_370032_695 and NODE_1_length_707657_cov_58_370032_698 | -
R04597 | 3,4-Dihydroxy-9,10-secoandrosta-1,3,5(10)-triene-9,17-dione + O2 => 9,10-disecoandrosta-1(10),2-dien-4-oate | cytosol | - | NODE_1_length_707657_cov_58_370032_696 | -
MNXR76953 | 9,10-disecoandrosta-1(10),2-dien-4-oate + H2O => (2Z,4Z)-2-Hydroxyhexa-2,4-dienoic acid + 3-[(3aS,4S,7aS)-7a-Methyl-1,5-dioxo-octahydro-1H-inden-4-yl]propanoic acid | cytosol | - | NODE_1_length_707657_cov_58_370032_697 | -
R09960 | H2O + (2Z,4Z)-2-Hydroxyhexa-2,4-dienoic acid => 4-Hydroxy-2-oxohexanoic acid + H+ | cytosol | - | NODE_1_length_707657_cov_58_370032_605 | -
MNXR22341 | ATP + CoA + 3 H+ + 3-[(3aS,4S,7aS)-7a-Methyl-1,5-dioxo-octahydro-1H-inden-4-yl]propanoic acid => AMP + 3-[(3aS,4S,7aS)-7a-Methyl-1,5-dioxo-octahydro-1H-inden-4-yl]propanoyl-CoA; + Diphosphate | cytosol | - | NODE_1_length_707657_cov_58_370032_683 or (NODE_1_length_707657_cov_58_370032_669 and NODE_1_length_707657_cov_58_370032_670) | -
HIPB | H+ + 3-[(3aS,4S,7aS)-7a-Methyl-1,5-dioxo-octahydro-1H-inden-4-yl]propanoyl-CoA; + NADH => 5-hydroxy-3-[(3aS,4S,5R,7aS)-7a-methyl-1,5-dioxo-octahydro-1H-inden-4-yl]propanoyl-CoA + NAD+ | cytosol | - | - | -
MNXR87739 | 5-hydroxy-3-[(3aS,4S,5R,7aS)-7a-methyl-1,5-dioxo-octahydro-1H-inden-4-yl]propanoyl-CoA + FAD => FADH2 + (2E)-3-[(3aS,4S,5R,7aS)-5-hydroxy-7a-methyl-1-oxo-octahydro-1H-inden-4-yl]prop-2-enoyl-CoA | cytosol | - | NODE_1_length_707657_cov_58_370032_682 | -
MNXR84970 | H2O + (2E)-3-[(3aS,4S,5R,7aS)-5-hydroxy-7a-methyl-1-oxo-octahydro-1H-inden-4-yl]prop-2-enoyl-CoA => 3-[(3aS,4S,5R,7aS)-5-hydroxy-7a-methyl-1-oxo-octahydro-1H-inden-4-yl]-3-hydroxypropanoyl-CoA | cytosol | - | NODE_1_length_707657_cov_58_370032_668 | -
MNXR22345 | 3-[(3aS,4S,5R,7aS)-5-hydroxy-7a-methyl-1-oxo-octahydro-1H-inden-4-yl]-3-hydroxypropanoyl-CoA + NAD+ => H+ + 3-[(3aS,4S,5R,7aS)-5-hydroxy-7a-methyl-1-oxo-octahydro-1H-inden-4-yl]-3-oxopropanoyl-CoA + NADH | cytosol | - | - | -
HIAA | H2O + 3-[(3aS,4S,5R,7aS)-5-hydroxy-7a-methyl-1-oxo-octahydro-1H-inden-4-yl]-3-oxopropanoyl-CoA => Acetyl-CoA + 3-[(3aS,4S,5R,7aS)-5-hydroxy-7a-methyl-1-oxo-octahydro-1H-indene-4-carboxylate | cytosol | - | - | -
HIPA | H+ + 3-[(3aS,4S,7aS)-7a-Methyl-1,5-dioxo-octahydro-1H-inden-4-yl]propanoic acid + NADH => 3-[(3aS,4S,7aS)-7a-Methyl-1-hydroxy-5-oxo-octahydro-1H-inden-4-yl]propanoic acid + NAD+ | cytosol | - | - | -
IPDAB | 3-[(3aS,4S,7aS)-7a-Methyl-1-hydroxy-5-oxo-octahydro-1H-inden-4-yl]propanoic acid + ATP + CoA + 3 H+ => 5-hydroxy-3-[(3aS,4S,5R,7aS)-7a-methyl-1,5-dioxo-octahydro-1H-inden-4-yl]propanoyl-CoA + AMP + Diphosphate | cytosol | - | NODE_1_length_707657_cov_58_370032_669 and NODE_1_length_707657_cov_58_370032_670 | -
MNXR19104 | Chsterol c + NAD+ => Cholest-4-en-3-one + H+ + NADH | cytosol | - | NODE_23_length_83537_cov_54_584434_23 | -